# beta-Lactam resistance - Mycolicibacterium sp. HK-90
KEGG pathway myh01501
Organism: Mycolicibacterium sp. HK-90 (Prokaryotes > Bacteria > Actinomycetota > Mycolicibacterium)
The steps and any description are KEGG's general ones. This genome's genes are matched to them by orthology.
Class: Human Diseases > Drug resistance: antimicrobial

The beta-lactam antibiotics are the most widely used group of antibiotics, which exert their effect by interfering with the structural crosslinking of peptidoglycans in bacterial cell walls. Over the past decades, a rapid increase in the number of beta-lactam-resistant clinical isolates is observed. Bacterial resistance to beta-lactam antibiotics can be achieved by any of the following strategies: producing inactivating enzymes called beta-lactamases, altering the beta-lactam targets of penicillin-binding proteins (PBPs), reducing transport of beta-lactams into the periplasmic space via changes in porins, and using the mechanisms for exclusion of beta-lactams by way of efflux pumps. Resistance may result from intrinsic properties of organisms, through gene mutations, and through plasmid- and transposon-specified genes.

Interactions and regulation (reference wiring, genes placed by orthology):
- Key: -> activation, -| inhibition, => induced expression, =| repressed expression, --- binding, -+- dissociation, ..> indirect effect, -/- lost interaction, ... state change.
- QU592_01525 [nagZ] -| QU592_16990 [blaI] (indirect effect)
- QU592_16990 [blaI] =| bla
- bla -| beta-Lactam antibiotics
- beta-Lactam antibiotics -| QU592_18590 [ftsI]
- beta-Lactam antibiotics -> QU592_16995 [blaR1]
- QU592_16995 [blaR1] -| QU592_16990 [blaI]

Genes:
- QU592_01525: glycoside hydrolase family 3 N-terminal domain-containing protein [K01207; EC 3.2.1.52]
- QU592_16995: M56 family metallopeptidase [K02172]
- QU592_16990: BlaI/MecI/CopY family transcriptional regulator [K02171]
- bla (QU592_12380): (GenBank) class [K17836; EC 3.5.2.6]
- QU592_18590: penicillin-binding protein 2 [K03587; EC 3.4.16.4]

Modules complete in this genome:
- beta-Lactam resistance, Bla system (M00627)
